# DNA replication - Charadrius vociferus (killdeer)
KEGG pathway cvf03030
Organism: Charadrius vociferus (killdeer) (Eukaryotes > Animals > Birds > other Neoaves)
Genes are placed on KEGG's reference pathway by orthology. The organism may not use every step.
Class: Genetic Information Processing > Replication and repair

A complex network of interacting proteins and enzymes is required for DNA replication. Generally, DNA replication follows a multistep enzymatic pathway. At the DNA replication fork, a DNA helicase (DnaB or MCM complex) precedes the DNA synthetic machinery and unwinds the duplex parental DNA in cooperation with the SSB or RPA. On the leading strand, replication occurs continuously in a 5 to 3 direction, whereas on the lagging strand, DNA replication occurs discontinuously by synthesis and joining of short Okazaki fragments. In prokaryotes, the leading strand replication apparatus consists of a DNA polymerase (pol III core), a sliding clamp (beta), and a clamp loader (gamma delta complex). The DNA primase (DnaG) is needed to form RNA primers. Normally, during replication of the lagging-strand DNA template, an RNA primer is removed either by an RNase H or by the 5 to 3 exonuclease activity of DNA pol I, and the DNA ligase joins the Okazaki fragments. In eukaryotes, three DNA polymerases (alpha, delta, and epsilon) have been identified. DNA primase forms a permanent complex with DNA polymerase alpha. PCNA and RFC function as a clamp and a clamp loader. FEN 1 and RNase H1 remove the RNA from the Okazaki fragments and DNA ligase I joins the DNA.

Genes:
  RNASEH1 (104282071): ribonuclease H1 [K03469; EC 3.1.26.4]
  RPA1 (104286562): replication protein A 70 kDa DNA-binding subunit [K07466]
  PCNA (104282035): proliferating cell nuclear antigen [K04802]
  DNA2 (104294415): DNA replication ATP-dependent helicase/nuclease DNA2 [K10742; EC 5.6.2.3, 3.1.-.-]
  FEN1 (104293630): flap endonuclease 1 [K04799; EC 3.1.-.-]
  POLA1 (104293598): DNA polymerase alpha catalytic subunit isoform X1 [K02320; EC 2.7.7.7]
  POLA2 (104290837): DNA polymerase alpha subunit B [K02321]
  PRIM1 (104284477): DNA primase small subunit [K02684; EC 2.7.7.102]
  PRIM2 (104281796): DNA primase large subunit [K02685]
  POLD2 (104285052): DNA polymerase delta subunit 2 [K02328]
  POLD3 (104291745): LOW QUALITY PROTEIN: DNA polymerase delta subunit 3 [K03504]
  POLE (104293798): DNA polymerase epsilon catalytic subunit A [K02324; EC 2.7.7.7]
  POLE2 (104294295): DNA polymerase epsilon subunit 2 [K02325; EC 2.7.7.7]
  POLE3 (104291120): DNA polymerase epsilon subunit 3 [K02326; EC 2.7.7.7]
  MCM2 (104290738): DNA replication licensing factor MCM2 [K02540; EC 5.6.2.3]
  MCM3 (104289944): DNA replication licensing factor MCM3 [K02541; EC 5.6.2.3]
  MCM4 (104282984): DNA replication licensing factor MCM4 [K02212; EC 5.6.2.3]
  MCM5 (104283701): DNA replication licensing factor MCM5 [K02209; EC 5.6.2.3]
  MCM6 (104287988): DNA replication licensing factor MCM6 [K02542; EC 5.6.2.3]
  RPA2 (104293508): replication protein A 32 kDa subunit [K10739]
  RPA3 (104295589): replication protein A 14 kDa subunit [K10740]
  RFC1 (104286406): replication factor C subunit 1 [K10754]
  RFC2 (104286507): replication factor C subunit 2 [K10755]
  RFC4 (104295556): replication factor C subunit 4 [K10755]
  RFC3 (104289469): replication factor C subunit 3 [K10756]
  RFC5 (104287388): LOW QUALITY PROTEIN: replication factor C subunit 5 [K10756]
  RNASEH2B (104284104): LOW QUALITY PROTEIN: ribonuclease H2 subunit B [K10744]
